Murein Recycling in Candidatus Kinetoplastibacterium blastocrithidii ex Strigomonas culicis
Subsystem of EMBL GEMs Candidatus Kinetoplastibacterium blastocrithidii ex Strigomonas culicis, a genome-scale metabolic model of Candidatus Kinetoplastibacterium blastocrithidii ex Strigomonas culicis. It holds 11 reactions and 4 genes.
The model file names no subsystems; reactions are grouped by the subsystem or pathway that their identifiers have in BiGG, VMH, KEGG or MetaCyc, so a group may be only a fragment of its pathway.

1. D alanine D alanine dipeptidase (ALAALAD_1), EC 3.4.13.22
   D-Alanyl-D-alanine + H2O -> 2 D-Alanine  (periplasm)

2. Murein D,D-endopeptidase (murein4px4px4p) (periplasm) (MDDEP4pp)
   H2O + Three disacharide linked murein units (tetrapeptide crosslinked tetrapeptide (A2pm->D-ala) & tetrapeptide corsslinked tetrapeptide (A2pm->D-ala)) (middle of chain) -> Three disacharide linked murein units (tetrapeptide crosslinked tetrapeptide (A2pm->D-ala), one uncrosslinked tetrapaptide) (middle of chain)  (periplasm)

3. Murein lytic transglycosylase (murein4px4p4p) (periplasm) (MLTGY4pp)
   Three disacharide linked murein units (tetrapeptide crosslinked tetrapeptide (A2pm->D-ala), one uncrosslinked tetrapaptide) (middle of chain) -> N-Acetyl-D-glucosamine(anhydrous)N-Acetylmuramyl-tetrapeptide + Two disacharide linked murein units, tetrapeptide corsslinked tetrapeptide (A2pm->D-ala) (middle of chain)  (periplasm)
   Genes: WP_015238265.1 or WP_015390074.1

4. N-Acetyl-D-glucosamine(anhydrous)N-Acetylmuramyl-tetrapeptide L,D-carboxypeptidase (periplasmic) (AGM4PCPpp)
   N-Acetyl-D-glucosamine(anhydrous)N-Acetylmuramyl-tetrapeptide + H2O -> D-Alanine + N-Acetyl-D-glucosamine(anhydrous)N-Acetylmuramyl-tripeptide  (periplasm)

5. N-Acetyl-D-glucosamine(anhydrous)N-Acetylmuramyl-tripeptide amidase (periplasm) (AGM3PApp)
   N-Acetyl-D-glucosamine(anhydrous)N-Acetylmuramyl-tripeptide + H2O -> L-alanine-D-glutamate-meso-2,6-diaminoheptanedioate + N-Acetyl-D-glucosamine(anhydrous)N-Acetylmuramic acid  (periplasm)

6. Murein D,D-endopeptidase (murein4px4p) (periplasm) (MDDEP1pp)
   H2O + Two disacharide linked murein units, tetrapeptide corsslinked tetrapeptide (A2pm->D-ala) (middle of chain) -> Two linked disacharide tetrapeptide murein units (uncrosslinked, middle of chain)  (periplasm)

7. Murein lytic transglycosylase (murein4p4p) (periplasm) (MLTGY1pp)
   Two linked disacharide tetrapeptide murein units (uncrosslinked, middle of chain) -> 2 N-Acetyl-D-glucosamine(anhydrous)N-Acetylmuramyl-tetrapeptide  (periplasm)
   Genes: WP_015238265.1 or WP_015390074.1

8. Murein L,D-endopeptidase (murein3px3p) (periplasm) (MLDEP1pp)
   H2O + Two disacharide linked murein units, tripeptide crosslinked tripeptide (A2pm->A2pm) (middle of chain) -> Two linked disacharide tripeptide murein units (uncrosslinked, middle of chain)  (periplasm)
   Genes: WP_015237950.1 or WP_015390077.1

9. Murein lytic transglycosylase (murein3p3p) (periplasm) (MLTGY3pp)
   Two linked disacharide tripeptide murein units (uncrosslinked, middle of chain) -> 2 N-Acetyl-D-glucosamine(anhydrous)N-Acetylmuramyl-tripeptide  (periplasm)
   Genes: WP_015238265.1 or WP_015390074.1

10. Murein L,D-endopeptidase (murein5px3p) (periplasm) (MLDEP2pp)
   H2O + Two disacharide linked murein units, pentapeptide corsslinked tripeptide (A2pm->A2pm) (middle of chain) -> Two linked disacharide pentapeptide and tripeptide murein units (uncrosslinked, middle of chain)  (periplasm)
   Genes: WP_015237950.1 or WP_015390077.1

11. Murein lytic transglycosylase (murein4p3p) (periplasm) (MLTGY2pp)
   Two linked disacharide tetrapeptide and tripeptide murein units (uncrosslinked, middle of chain) -> N-Acetyl-D-glucosamine(anhydrous)N-Acetylmuramyl-tripeptide + N-Acetyl-D-glucosamine(anhydrous)N-Acetylmuramyl-tetrapeptide  (periplasm)
   Genes: WP_015238265.1 or WP_015390074.1